Organism: Morus notabilis
Source: PlantRegMap
Method: promoter scan with the factor's binding motif, no further support

Genes with the motif in their promoter (236):
Alcohol, Cyanogenic, Cytochrome, L484_000007, L484_000090, L484_000130, L484_000133, L484_000173, L484_000387, L484_000803, L484_000842, L484_001077, L484_001102, L484_001163, L484_001173, L484_001349, L484_001426, L484_001448, L484_001584, L484_001585, L484_001625, L484_001740, L484_001880, L484_001945, L484_001948,
L484_001963, L484_002164, L484_002175, L484_002329, L484_002382, L484_002391, L484_002393, L484_002438, L484_002605, L484_002947, L484_002976, L484_003031, L484_003389, L484_003431, L484_003481, L484_003539, L484_003577, L484_003583, L484_003685, L484_003948, L484_004102, L484_004129, L484_004164, L484_004180, L484_004265,
L484_004267, L484_004550, L484_004601, L484_004611, L484_004632, L484_004638, L484_004639, L484_004641, L484_004671, L484_004699, L484_004786, L484_005106, L484_005130, L484_005156, L484_005157, L484_005293, L484_005312, L484_005414, L484_005566, L484_005646, L484_005775, L484_005812, L484_006139, L484_006140, L484_006210,
L484_006393, L484_006433, L484_006464, L484_006605, L484_006811, L484_006823, L484_006940, L484_007032, L484_007180, L484_007195, L484_007219, L484_007224, L484_007300, L484_007575, L484_007740, L484_007990, L484_008126, L484_008285, L484_008291, L484_008301, L484_008562, L484_008593, L484_008768, L484_008867, L484_009106,
L484_009425, L484_009495, L484_009506, L484_009513, L484_009886, L484_009887, L484_010148, L484_010170, L484_010539, L484_010760, L484_010761, L484_010827, L484_010833, L484_010851, L484_010956, L484_011046, L484_011073, L484_011478, L484_011516, L484_011691, L484_011922, L484_012033, L484_012416, L484_012546, L484_013079,
L484_013732, L484_013773, L484_013793, L484_013877, L484_013900, L484_013923, L484_013982, L484_014073, L484_014131, L484_014258, L484_014593, L484_014634, L484_014794, L484_014862, L484_014875, L484_015342, L484_015431, L484_015897, L484_016162, L484_016215, L484_016335, L484_016431, L484_016459, L484_016461, L484_016554,
L484_016698, L484_016891, L484_017328, L484_017416, L484_017630, L484_017823, L484_017990, L484_018284, L484_018361, L484_018414, L484_018506, L484_018610, L484_018810, L484_018816, L484_018820, L484_018844, L484_019276, L484_019388, L484_019617, L484_019619, L484_020205, L484_020680, L484_020711, L484_020996, L484_021100,
L484_021145, L484_021230, L484_021256, L484_021311, L484_021346, L484_021759, L484_022016, L484_022120, L484_022143, L484_022513, L484_022957, L484_023041, L484_023109, L484_023115, L484_023182, L484_023354, L484_023374, L484_023531, L484_023559, L484_023562, L484_023590, L484_023620, L484_023826, L484_023860, L484_023910,
L484_023987, L484_024407, L484_024612, L484_024711, L484_025326, L484_025642, L484_025738, L484_025739, L484_025794, L484_025891, L484_025941, L484_025947, L484_025987, L484_025992, L484_026008, L484_026094, L484_026167, L484_026251, L484_026272, L484_026276, L484_026300, L484_026357, L484_026409, L484_026439, L484_026743,
L484_026981, L484_027094, L484_027204, L484_027316, L484_027367, L484_027537, L484_027703, L484_027994, L484_028064, Receptor-like, Structural

Regulon: L484_001654 targets
